EMBL GEMs Sphingomonas soli NBRC 100801: Fatty acid activation
Organism: Sphingomonas soli NBRC 100801
4 reactions and 4 genes.
The model file names no subsystems; reactions are grouped by the subsystem or pathway that their identifiers have in BiGG, VMH, KEGG or MetaCyc, so a group may be only a fragment of its pathway.

- ATP + CoA + Hexadecanoate (n-C16:0) => AMP + Palmitoyl-CoA (n-C16:0CoA) + Diphosphate in the cytosol. Fatty acid  CoA ligase  hexadecanoate (EC 6.2.1.3), encoded by WP_066795180.1 or WP_066796581.1 or WP_066797304.1 or WP_066799981.1.
- ATP + CoA + Hexadecenoate (n-C16:1) => AMP + Hexadecenoyl-CoA (n-C16:1CoA) + Diphosphate in the cytosol. Fatty acid  CoA ligase  hexadecenoate, encoded by WP_066795180.1 or WP_066797304.1.
- ATP + CoA + Octadecenoate (n-C18:1) => AMP + Octadecenoyl-CoA (n-C18:1CoA) + Diphosphate in the cytosol. Fatty acid  CoA ligase  octadecenoate, encoded by WP_066795180.1 or WP_066797304.1.
- ATP + CoA + Octanoate (n-C8:0) => AMP + Octanoyl-CoA (n-C8:0CoA) + Diphosphate in the cytosol. Fatty-acid--CoA ligase (octanoate) (EC 6.2.1.3), encoded by WP_066796581.1.